A KEGG organism pathway
Organism: Dermacoccus abyssi (Prokaryotes > Bacteria > Actinomycetota > Dermacoccus)
Genes are placed on KEGG's reference pathway by orthology. The organism may not use every step.

Reactions:
  N-Acylsphingosine => Sphingosine. N-Acylsphingosine + H2O <=> Fatty acid + Sphingosine (R01494, EC 3.5.1.23). Catalysed by neutral ceramidase: FV141_02440.
  Dihydroceramide => Sphinganine. Dihydroceramide + H2O <=> Fatty acid + Sphinganine (R06518, EC 3.5.1.23). Catalysed by neutral ceramidase: FV141_02440.
  Phytoceramide => Phytosphingosine. Phytoceramide + H2O <=> Fatty acid + Phytosphingosine (R06528, EC 3.5.1.23). Catalysed by neutral ceramidase: FV141_02440.

This pathway is Sphingolipid metabolism - Dermacoccus abyssi.
KEGG pathway day00600
Class: Metabolism > Lipid metabolism
